A KEGG organism pathway
Organism: Vulpes vulpes (red fox) (Eukaryotes > Animals > Mammals > Carnivora)
The steps and any description are KEGG's general ones. This genome's genes are matched to them by orthology.

Interactions and regulation (reference wiring, genes placed by orthology):
Key: -> activation, -| inhibition, => induced expression, =| repressed expression, --- binding, -+- dissociation, ..> indirect effect, -/- lost interaction, ... state change.
EGF -> EGFR; the complex of ERBB2 + EGFR; the complex of EGFR + ERBB3
the complex of ERBB2 + EGFR -> JAK1/JAK2; SRC; GAB1; PLCG1/PLCG2/112911890 [PLCG2]; SHC1 group (SHC1, SHC2, SHC3, SHC4)
SRC -> STAT3 (phosphorylation)
JAK1/JAK2 -> STAT3 (phosphorylation)
STAT3 --- STAT3
GAB1 -> PIK3CD group (PIK3CD, PIK3CA, PIK3CB, PIK3R2, PIK3R3, PIK3R1)
PIK3CD group -> Phosphatidylinositol-3,4,5-trisphosphate
Phosphatidylinositol-3,4,5-trisphosphate -> AKT3/AKT2/AKT1
AKT3/AKT2/AKT1 -> MTOR (phosphorylation)
AKT3/AKT2/AKT1 -| BAD; GSK3B; FOXO3 (phosphorylation)
FOXO3 => BCL2L11
MTOR -> RPS6KB1/RPS6KB2 (phosphorylation)
MTOR -| EIF4EBP1 (phosphorylation)
RPS6KB1/RPS6KB2 -> RPS6/112925882 [RP-S6e]
EIF4EBP1 -| EIF4E2 group (EIF4E2, EIF4E1B, EIF4E, 112916519 [EIF4E], 112928517 [EIF4E])
SHC1 group -> GRB2
GRB2 -> SOS2/SOS1
SOS2/SOS1 -> HRAS/KRAS/NRAS
HRAS/KRAS/NRAS -> BRAF/RAF1/ARAF
BRAF/RAF1/ARAF -> MAP2K2 (phosphorylation)
MAP2K2 -> MAPK1/MAPK3 (phosphorylation)
MAPK1/MAPK3 -| BCL2L11 (phosphorylation)
BCL2L11 -> BAX
BCL2L11 -| BCL2L1; BCL2
BCL2L1 -| BAX
BCL2 -| BAX
PLCG1/PLCG2/112911890 [PLCG2] -> Diacylglycerol
Diacylglycerol -> PRKCA/PRKCB/PRKCG
PRKCA/PRKCB/PRKCG -> BRAF/RAF1/ARAF (indirect effect)
EGFR -> JAK1/JAK2; SRC; GAB1; PLCG1/PLCG2/112911890 [PLCG2]; SHC1 group
the complex of EGFR + ERBB3 -> JAK1/JAK2; SRC; GAB1; PLCG1/PLCG2/112911890 [PLCG2]; SHC1 group
Gefitinib (JP19/USAN/INN) -| EGFR (missing interaction)
Erlotinib (INN) -| EGFR (missing interaction)
NRG1/NRG2 -> the complex of EGFR + ERBB3; the complex of ERBB3 + ERBB2
the complex of ERBB3 + ERBB2 -> JAK1/JAK2; SRC; GAB1; PLCG1/PLCG2/112911890 [PLCG2]; SHC1 group
PTEN -| Phosphatidylinositol-3,4,5-trisphosphate (missing interaction)
HGF -> the complex of MET + ERBB3; MET
MET -> ERBB3 (phosphorylation)
MET -> JAK1/JAK2; SRC; GAB1; PLCG1/PLCG2/112911890 [PLCG2]; SHC1 group
the complex of MET + ERBB3 -> JAK1/JAK2; SRC; GAB1; PLCG1/PLCG2/112911890 [PLCG2]; SHC1 group
IGF1 -> IGF1R
IGF1R -> JAK1/JAK2; SRC; GAB1; PLCG1/PLCG2/112911890 [PLCG2]; SHC1 group
VEGFA -> KDR
KDR -> JAK1/JAK2; SRC; GAB1; PLCG1/PLCG2/112911890 [PLCG2]; SHC1 group
PDGFA group (PDGFA, PDGFB, PDGFD, 112912529 [PDGFC_D]) -> PDGFRA/PDGFRB
PDGFRA/PDGFRB -> JAK1/JAK2; SRC; GAB1; PLCG1/PLCG2/112911890 [PLCG2]; SHC1 group
NF1 -| HRAS/KRAS/NRAS (missing interaction)
FGF2 -> FGFR2/FGFR3
FGFR2/FGFR3 -> JAK1/JAK2; SRC; GAB1; PLCG1/PLCG2/112911890 [PLCG2]; SHC1 group
GAS6 -> AXL
AXL -> JAK1/JAK2; SRC; GAB1; PLCG1/PLCG2/112911890 [PLCG2]; SHC1 group
IL6 -> IL6R
IL6R -> JAK1/JAK2; SRC; GAB1; PLCG1/PLCG2/112911890 [PLCG2]; SHC1 group

Genes:
PIK3CD (112924665): phosphatidylinositol 4,5-bisphosphate 3-kinase catalytic subunit delta isoform [K00922; EC 2.7.1.153]
PIK3CA (112926217): phosphatidylinositol 4,5-bisphosphate 3-kinase catalytic subunit alpha isoform [K00922; EC 2.7.1.153]
PIK3CB (112934961): phosphatidylinositol 4,5-bisphosphate 3-kinase catalytic subunit beta isoform [K00922; EC 2.7.1.153]
PTEN (112931976): phosphatidylinositol 3,4,5-trisphosphate 3-phosphatase and dual-specificity protein phosphatase PTEN isoform X1 [K01110; EC 3.1.3.16, 3.1.3.48, 3.1.3.67]
PLCG1 (112928123): 1-phosphatidylinositol 4,5-bisphosphate phosphodiesterase gamma-1 isoform X1 [K01116; EC 3.1.4.11]
BAD (112924315): bcl2-associated agonist of cell death [K02158]
BAX (112931372): apoptosis regulator BAX isoform X1 [K02159]
BCL2 (112919203): apoptosis regulator Bcl-2 [K02161]
PIK3R2 (112913170): phosphatidylinositol 3-kinase regulatory subunit beta [K02649]
PIK3R3 (112914774): phosphatidylinositol 3-kinase regulatory subunit gamma isoform X1 [K02649]
PIK3R1 (112935820): phosphatidylinositol 3-kinase regulatory subunit alpha isoform X1 [K02649]
PRKCA (112920728): protein kinase C alpha type [K02677; EC 2.7.11.13]
HRAS (112914428): GTPase HRas isoform X1 [K02833]
RPS6 (112922008): 40S ribosomal protein S6 [K02991]
112925882: LOW QUALITY PROTEIN: 40S ribosomal protein S6-like [K02991]
GSK3B (112913469): glycogen synthase kinase-3 beta isoform X1 [K03083; EC 2.7.11.26]
SOS2 (112921310): son of sevenless homolog 2 [K03099]
SOS1 (112935267): son of sevenless homolog 1 isoform X1 [K03099]
112916519: eukaryotic translation initiation factor 4E type 2 [K03259]
EIF4E2 (112925497): eukaryotic translation initiation factor 4E type 2 isoform X1 [K03259]
EIF4E1B (112927950): eukaryotic translation initiation factor 4E type 1B [K03259]
112928517: eukaryotic translation initiation factor 4E type 2-like isoform X1 [K03259]
EIF4E (112932657): eukaryotic translation initiation factor 4E isoform X1 [K03259]
EGF (112934223): pro-epidermal growth factor isoform X1 [K04357]
PDGFA (112929281): platelet-derived growth factor subunit A [K04359]
EGFR (112925820): epidermal growth factor receptor [K04361; EC 2.7.10.1]
PDGFRA (112933353): platelet-derived growth factor receptor alpha isoform X1 [K04363; EC 2.7.10.1]
GRB2 (112920790): growth factor receptor-bound protein 2 [K04364]
BRAF (112907060): serine/threonine-protein kinase B-raf isoform X1 [K04365; EC 2.7.11.1]
RAF1 (112933694): RAF proto-oncogene serine/threonine-protein kinase isoform X1 [K04366; EC 2.7.11.1]
MAP2K2 (112935545): dual specificity mitogen-activated protein kinase kinase 2 [K04369; EC 2.7.12.2]
MAPK1 (112907501): mitogen-activated protein kinase 1 [K04371; EC 2.7.11.24]
MAPK3 (112929340): mitogen-activated protein kinase 3 [K04371; EC 2.7.11.24]
JAK2 (112922148): tyrosine-protein kinase JAK2 isoform X1 [K04447; EC 2.7.10.2]
AKT3 (112923528): RAC-gamma serine/threonine-protein kinase isoform X1 [K04456; EC 2.7.11.1]
AKT2 (112928376): RAC-beta serine/threonine-protein kinase [K04456; EC 2.7.11.1]
AKT1 (112930303): RAC-alpha serine/threonine-protein kinase isoform X1 [K04456; EC 2.7.11.1]
BCL2L1 (112909902): bcl-2-like protein 1 [K04570]
RPS6KB1 (112917940): ribosomal protein S6 kinase beta-1 isoform X1 [K04688; EC 2.7.11.1]
RPS6KB2 (112924182): ribosomal protein S6 kinase beta-2 isoform X1 [K04688; EC 2.7.11.1]
STAT3 (112910741): signal transducer and activator of transcription 3 [K04692]
IL6R (112918888): interleukin-6 receptor subunit alpha [K05055]
ERBB2 (112917778): receptor tyrosine-protein kinase erbB-2 isoform X1 [K05083; EC 2.7.10.1]
ERBB3 (112922396): receptor tyrosine-protein kinase erbB-3 [K05084; EC 2.7.10.1]
IGF1R (112922150): insulin-like growth factor 1 receptor [K05087; EC 2.7.10.1]
PDGFRB (112927357): platelet-derived growth factor receptor beta isoform X1 [K05089; EC 2.7.10.1]
FGFR2 (112916723): fibroblast growth factor receptor 2 isoform X1 [K05093; EC 2.7.10.1]
FGFR3 (112922612): fibroblast growth factor receptor 3 [K05094; EC 2.7.10.1]
KDR (112923722): vascular endothelial growth factor receptor 2 [K05098; EC 2.7.10.1]
MET (112929871): hepatocyte growth factor receptor isoform X1 [K05099; EC 2.7.10.1]
AXL (112928352): tyrosine-protein kinase receptor UFO isoform X1 [K05115; EC 2.7.10.1]
IL6 (112915865): interleukin-6 [K05405]
VEGFA (112914029): vascular endothelial growth factor A [K05448]
112912529: platelet-derived growth factor C [K05450]
PDGFD (112925942): platelet-derived growth factor D isoform X1 [K05450]
NRG1 (112916108): neuregulin 1 [K05455]
NRG2 (112907923): neuregulin 2 [K05456]
IGF1 (112930717): insulin-like growth factor I isoform X1 [K05459]
HGF (112925397): hepatocyte growth factor isoform X1 [K05460]
GAS6 (112927442): growth arrest-specific 6 [K05464]
SRC (112928171): proto-oncogene tyrosine-protein kinase Src isoform X1 [K05704; EC 2.7.10.2]
112911890: 1-phosphatidylinositol 4,5-bisphosphate phosphodiesterase gamma-2-like [K05859; EC 3.1.4.11]
PLCG2 (112912331): 1-phosphatidylinositol 4,5-bisphosphate phosphodiesterase gamma-2 [K05859; EC 3.1.4.11]
SHC1 (112918897): SHC-transforming protein 1 isoform X1 [K06279]
MTOR (112929738): serine/threonine-protein kinase mTOR [K07203; EC 2.7.11.1]
EIF4EBP1 (112916127): eukaryotic translation initiation factor 4E-binding protein 1 [K07205]
KRAS (112917213): GTPase KRas isoform X1 [K07827]
NRAS (112916766): GTPase NRas [K07828]
NF1 (112933067): neurofibromin 1 [K08052]
ARAF (112907269): serine/threonine-protein kinase A-Raf isoform X1 [K08845; EC 2.7.11.1]
FOXO3 (112925120): forkhead box protein O3 [K09408]
GAB1 (112911650): GRB2-associated-binding protein 1 [K09593]
JAK1 (112907887): tyrosine-protein kinase JAK1 [K11217; EC 2.7.10.2]
BCL2L11 (112916634): Bcl-2-like protein 11 [K16341]
PDGFB (112933988): platelet-derived growth factor subunit B isoform X1 [K17386]
SHC2 (112935467): SHC-transforming protein 2 isoform X1 [K17447]
SHC3 (112908627): SHC-transforming protein 3 [K17448]
SHC4 (112920045): SHC-transforming protein 4 [K17449]
FGF2 (112933647): fibroblast growth factor 2 [K18497]
PRKCB (112908300): protein kinase C beta type isoform X1 [K19662; EC 2.7.11.13]
PRKCG (112909321): protein kinase C gamma type isoform X1 [K19663; EC 2.7.11.13]

This pathway is EGFR tyrosine kinase inhibitor resistance - Vulpes vulpes (red fox).
KEGG pathway vvp01521
Class: Human Diseases > Drug resistance: antineoplastic

EGFR is a tyrosine kinase that participates in the regulation of cellular homeostasis. EGFR also serves as a stimulus for cancer growth. EGFR gene mutations and protein overexpression, both of which activate down- stream pathways, are associated with cancers, especially lung cancer. Several tyrosine kinase inhibitor (TKI) therapies against EGFR are currently administered and are initially effective in cancer patients who have EGFR mutations or aberrant activation of EGFR. However, the development of TKI resistance is common and results in the recurrence of tumors. Studies over the last decade have identified mechanisms that drive resistance to EGFR TKI treatment. Most outstanding mechanisms are: the secondary EGFR mutation (T790M), activation of alternative pathways (c-Met, HGF, AXL), aberrance of the downstream pathways (K-RAS mutations, loss of PTEN), impairment of the EGFR-TKIs-mediated apoptosis pathway (BCL2-like 11/BIM deletion polymorphism), histologic transformation, etc.
